Novobiocin biosynthesis in Schistosoma mansoni
Subsystem of Path2Models BMID000000140991, a genome-scale metabolic model of Schistosoma mansoni. It holds 1 reaction and 2 genes.
The model assigns no subsystems; reactions are grouped by the KEGG pathway of their KEGG reaction, so a group may be only a fragment of its pathway. Arrows are two-way because the pipeline did not curate directions.

1. L-tyrosine:2-oxoglutarate aminotransferase, EC 2.6.1.1, 2.6.1.5, 2.6.1.57, 2.6.1.9
   2-oxoglutarate + L-tyrosine zwitterion <=> 3-(4-hydroxyphenyl)pyruvate + L-glutamate  (intracellular)
   Genes: Smp_049150 or Smp_064380

Genes: Smp_049150, Smp_064380